A KEGG organism pathway
Organism: Salinivibrio proteolyticus (Prokaryotes > Bacteria > other Gammaproteobacteria > Salinivibrio)
Derived from the reference map by orthology, which does not show that the pathway is active here.

Genes
mutS (N7E60_03010): DNA mismatch repair protein MutS [K03555]
mutL (N7E60_12790): DNA mismatch repair endonuclease MutL [K03572]
mutH (N7E60_11830): DNA mismatch repair endonuclease MutH [K03573]
uvrD (N7E60_13545): DNA helicase II [K03657; EC 5.6.2.4]
sbcB (N7E60_07570): exodeoxyribonuclease I [K01141; EC 3.1.11.1]
xseA (N7E60_11085): exodeoxyribonuclease VII large subunit [K03601; EC 3.1.11.6]
xseB (N7E60_03720): exodeoxyribonuclease VII small subunit [K03602; EC 3.1.11.6]
recJ (N7E60_11875): single-stranded-DNA-specific exonuclease RecJ [K07462; EC 3.1.-.-]
N7E60_01725: single-stranded DNA-binding protein [K03111]
dnaE (N7E60_03510): DNA polymerase III subunit alpha [K02337; EC 2.7.7.7]
dnaN (N7E60_00010): DNA polymerase III subunit beta [K02338; EC 2.7.7.7]
dnaX (N7E60_04975): DNA polymerase III subunit gamma/tau [K02343; EC 2.7.7.7]
holA (N7E60_03905): DNA polymerase III subunit delta [K02340; EC 2.7.7.7]
holB (N7E60_09135): DNA polymerase III subunit delta' [K02341; EC 2.7.7.7]
dnaQ (N7E60_03665): DNA polymerase III subunit epsilon [K02342; EC 2.7.7.7]
N7E60_04910: 3'-5' exonuclease [K02342; EC 2.7.7.7]
N7E60_13070: 3'-5' exonuclease [K02342; EC 2.7.7.7]
N7E60_02165: DNA polymerase III subunit chi [K02339; EC 2.7.7.7]
N7E60_11595: DNA polymerase III subunit psi [K02344; EC 2.7.7.7]
ligA (N7E60_04055): NAD-dependent DNA ligase LigA [K01972; EC 6.5.1.2]
dam (N7E60_01255): adenine-specific DNA-methyltransferase [K06223; EC 2.1.1.72]

Name of this pathway: Mismatch repair - Salinivibrio proteolyticus
KEGG pathway spro03430
Class: Genetic Information Processing > Replication and repair

DNA mismatch repair (MMR) is a highly conserved biological pathway that plays a key role in maintaining genomic stability. MMR corrects DNA mismatches generated during DNA replication, thereby preventing mutations from becoming permanent in dividing cells. MMR also suppresses homologous recombination and was recently shown to play a role in DNA damage signaling. Defects in MMR are associated with genome-wide instability, predisposition to certain types of cancer including HNPCC, resistance to certain chemotherapeutic agents, and abnormalities in meiosis and sterility in mammalian systems. The Escherichia coli MMR pathway has been extensively studied and is well characterized. In E. coli, the mismatch-activated MutS-MutL-ATP complex licenses MutH to incise the nearest unmethylated GATC sequence. UvrD and an exonuclease generate a gap. This gap is filled by pol III and DNA ligase. The GATC sites are then methylated by Dam. Several human MMR proteins have been identified based on their homology to E. coli MMR proteins. These include human homologs of MutS and MutL. Although E. coli MutS and MutL proteins are homodimers, human MutS and MutL homologs are heterodimers. The role of hemimethylated dGATC sites as a signal for strand discrimination is not conserved from E. coli to human. Human MMR is presumed to be nick-directed in vivo, and is thought to discriminate daughter and template strands using a strand-specific nick.
